Organism: Chitinophaga fulva. Proteins placed by automatic annotation (unreviewed entries).

Sub-pathway: D-xylulose 5-phosphate from L-arabinose (bacterial route)
Step 1 of 3: L-arabinose isomerase (EC 5.3.1.4). Genes: araA (HHL17_20460, A0A848GLV1)
  beta-L-arabinopyranose = L-ribulose [RHEA:14821]
Step 2 of 3: ribulokinase (EC 2.7.1.16). Genes: HHL17_20470 (A0A848GNQ8)
  L-ribulose + ATP = L-ribulose 5-phosphate + ADP + H(+) [RHEA:22072]

Pathway: L-arabinose degradation via L-ribulose (carbohydrate degradation) in Chitinophaga fulva.
